A KEGG organism pathway
Organism: Corvus cornix (hooded crow) (Eukaryotes > Animals > Birds > Passeriformes)
Derived from the reference map by orthology, which does not show that the pathway is active here.

[Interactions and regulation (reference wiring, genes placed by orthology)]
VWF group (VWF, THBS1, THBS4, COMP, THBS2, LAMC1, LAMB1, LAMA1, LAMA2, FN1, COL1A2, COL1A1, COL4A5, COL4A4, COL4A3, COL4A1, COL4A6, COL4A2, COL6A3, COL6A2, COL6A1, COL6A6, COL9A3, COL9A1, LAMA3, LAMA5, LAMA4, LAMB3, LAMB4, LAMC2, LAMC3, CHAD, RELN, SPP1, VTN, TNN, TNR, TNC, IBSP, 104683487 [LAMB2], 120410702 [LAMB2], 120412068 [TN]) activates the complex of ITGB1 group (ITGB1, ITGB3, ITGB4, ITGB5, ITGB6, ITGB8) + ITGA2B group (ITGA2B, ITGA2, ITGA3, ITGA4, ITGA6, ITGAV, ITGA8, ITGA9, ITGA11, 104686656 [ITGA1]).
FLNB binds the complex of ITGB1 group + ITGA2B group.
ZYX binds ACTN1/ACTN4 and ACTB/ACTG1.
ACTN1/ACTN4 binds the complex of ITGB1 group + ITGA2B group.
EMP2 binds ITGB1 group.
ITGB1 group binds CAV1/CAV2/CAV3 and PRKCA/PRKCB.
ITGB1 group activates SRC and PTK2.
CAV1/CAV2/CAV3 activates FYN.
FYN activates SHC2/SHC3/SHC4 by phosphorylation.
SHC2/SHC3/SHC4 activates GRB2.
GRB2 activates SOS2/SOS1.
SOS2/SOS1 activates HRAS.
HRAS activates PIK3CA group (PIK3CA, PIK3CB, PIK3CD, PIK3R3, PIK3R1, PIK3R2) and RAF1.
PIK3CA group is linked to ILK, PDPK1, AKT3/AKT1 and VAV2/VAV3 via Phosphatidylinositol-3,4,5-trisphosphate.
PDPK1 phosphorylates AKT3/AKT1.
AKT3/AKT1 inhibits GSK3B by phosphorylation.
GSK3B inhibits CTNNB1 by phosphorylation.
CTNNB1 induces expression of CCND1/CCND2/CCND3.
ILK binds PXN.
ILK phosphorylates AKT3/AKT1.
PXN binds the complex of ITGB1 group + ITGA2B group, VCL and PARVA/PARVG/PARVB.
PXN acts indirectly on ACTB/ACTG1.
PARVA/PARVG/PARVB binds the complex of ITGB1 group + ITGA2B group, ILK and ACTB/ACTG1.
VCL binds ACTN1/ACTN4, TLN1/TLN2 and ACTB/ACTG1.
TLN1/TLN2 binds the complex of ITGB1 group + ITGA2B group.
VAV2/VAV3 activates RAC1/RAC2/RAC3.
RAC1/RAC2/RAC3 activates PAK1 group (PAK1, PAK2, PAK3, PAK5, PAK6, 104689265 [PAK3], 104689817 [PAK3], 104691726 [PAK3]).
RAC1/RAC2/RAC3 acts indirectly on MAPK9/MAPK8/MAPK10 (phosphorylation).
RAC1/RAC2/RAC3 indirectly activates ACTB/ACTG1.
PAK1 group phosphorylates RAF1 and MAP2K1.
PAK1 group inhibits MYLK3 group (MYLK3, MYLK2, MYLK, MYLK4, 104698538 [MYLK]) by phosphorylation.
MYLK3 group activates MYL2 group (MYL2, MYL9, MYL10, 104687298 [MYL12], 120409655 [MYL12]) by phosphorylation.
MYL2 group activates ACTB/ACTG1.
RAF1 phosphorylates MAP2K1.
MAP2K1 phosphorylates MAPK1.
MAPK1 phosphorylates BCL2.
MAPK9/MAPK8/MAPK10 phosphorylates JUN.
JUN induces expression of CCND1/CCND2/CCND3.
PRKCA/PRKCB activates PTK2 by phosphorylation.
PTK2 activates PIK3CA group and GRB2.
PTK2 phosphorylates SRC, RASGRF1 and BCAR1.
PTK2 activates SHC2/SHC3/SHC4 and PXN by phosphorylation.
PTK2 acts indirectly on CAPN2.
RASGRF1 activates RHOA.
RHOA activates ROCK1/ROCK2 and PIP5K1B/PIP5K1C.
ROCK1/ROCK2 phosphorylates MYL2 group.
ROCK1/ROCK2 inhibits PPP1CA group (PPP1CA, PPP1CC, PPP1CB, PPP1R12A, PPP1R12B) by phosphorylation.
PPP1CA group inhibits MYL2 group by dephosphorylation.
PIP5K1B/PIP5K1C is linked to VCL and ACTB/ACTG1 via 1-Phosphatidyl-D-myo-inositol 4,5-bisphosphate.
SRC phosphorylates ARHGAP5.
ARHGAP5 inhibits RHOA.
CAPN2 inhibits TLN1/TLN2.
BCAR1 activates CRKL/CRK.
CRKL/CRK activates DOCK1, RAPGEF1 and PXN.
RAPGEF1 activates RAP1A/RAP1B.
RAP1A/RAP1B activates MAPK9/MAPK8/MAPK10 and BRAF.
BRAF phosphorylates MAP2K1.
DOCK1 activates RAC1/RAC2/RAC3.
PTEN inhibits PTK2 by dephosphorylation.
PTEN inhibits Phosphatidylinositol-3,4,5-trisphosphate by dephosphorylation.
Phosphatidylinositol-3,4,5-trisphosphate activates ILK, PDPK1 and AKT3/AKT1.
CDC42 activates PAK1 group.
CDC42 indirectly activates ACTB/ACTG1 and RAC1/RAC2/RAC3.
EGF group (EGF, PDGFA, PDGFB, VEGFA, PGF, VEGFD, VEGFC, PDGFC, PDGFD, IGF1, HGF) activates EGFR group (EGFR, PDGFRA, ERBB2, IGF1R, PDGFRB, FLT1, FLT4, KDR, MET, 104691716 [FLT1]).
EGFR group activates SHC2/SHC3/SHC4, PTK2 and PIK3CA group.
EMP1 binds EGFR group.

[Genes]
COL1A2 (104689333): collagen alpha-2(I) chain isoform X1 [K06236]
COL1A1 (120411203): LOW QUALITY PROTEIN: collagen alpha-1(I) chain [K06236]
COL4A5 (104694452): collagen alpha-5(IV) chain isoform X2 [K06237]
COL4A4 (104693432): collagen alpha-4(IV) chain isoform X3 [K06237]
COL4A3 (104693493): collagen alpha-3(IV) chain isoform X1 [K06237]
COL4A1 (104686327): collagen alpha-1(IV) chain [K06237]
COL4A6 (104694483): collagen alpha-6(IV) chain isoform X1 [K06237]
COL4A2 (104686326): collagen alpha-2(IV) chain [K06237]
COL6A3 (104694557): collagen alpha-3(VI) chain isoform X1 [K06238]
COL6A2 (104694583): collagen alpha-2(VI) chain isoform X1 [K06238]
COL6A1 (104694607): collagen alpha-1(VI) chain [K06238]
COL6A6 (104689285): collagen alpha-6(VI) chain [K06238]
COL9A3 (104687648): collagen alpha-3(IX) chain [K08131]
COL9A1 (104693161): collagen alpha-1(IX) chain isoform X1 [K08131]
LAMA1 (104687288): laminin subunit alpha-1 [K05637]
LAMA2 (104690723): laminin subunit alpha-2 isoform X1 [K05637]
LAMA3 (104687364): laminin subunit alpha-3 isoform X1 [K06240]
LAMA5 (104687815): LOW QUALITY PROTEIN: laminin subunit alpha-5 [K06240]
LAMA4 (104691288): laminin subunit alpha-4 isoform X1 [K06241]
LAMB1 (104686917): laminin subunit beta-1 [K05636]
104683487: LOW QUALITY PROTEIN: laminin subunit beta-2-like [K06243]
120410702: laminin subunit beta-2-like [K06243]
LAMB3 (104692501): laminin subunit beta-3 isoform X1 [K06244]
LAMB4 (104686860): laminin subunit beta-4 [K06245]
LAMC1 (104693655): laminin subunit gamma-1 [K05635]
LAMC2 (104693621): laminin subunit gamma-2 isoform X1 [K06246]
LAMC3 (104688476): laminin subunit gamma-3 isoform X1 [K06247]
CHAD (104694290): chondroadherin [K06248]
RELN (104686928): reelin isoform X1 [K06249; EC 3.4.21.-]
THBS1 (104684025): thrombospondin-1 [K16857]
THBS4 (104695692): thrombospondin-4 [K04659]
COMP (104697387): LOW QUALITY PROTEIN: cartilage oligomeric matrix protein [K04659]
THBS2 (104684330): thrombospondin-2 isoform X2 [K04659]
FN1 (104694587): LOW QUALITY PROTEIN: fibronectin [K05717]
SPP1 (104697257): osteopontin [K06250]
VTN (104691062): vitronectin [K06251]
TNN (104693645): LOW QUALITY PROTEIN: tenascin-N [K06252]
TNR (104693643): LOW QUALITY PROTEIN: tenascin-R [K06252]
TNC (104688240): tenascin isoform X2 [K06252]
120412068: LOW QUALITY PROTEIN: tenascin-X-like [K06252]
VWF (104696117): von Willebrand factor [K03900]
IBSP (104697259): bone sialoprotein 2 [K06253]
104686656: integrin alpha-1 [K06480]
ITGA2 (104686657): integrin alpha-2 isoform X1 [K06481]
ITGA2B (109143276): LOW QUALITY PROTEIN: integrin alpha-IIb [K06476]
ITGA3 (120411187): LOW QUALITY PROTEIN: integrin alpha-3 [K06482]
ITGA4 (104694156): integrin alpha-4 [K06483]
ITGA6 (104693875): integrin alpha-6 isoform X3 [K06485]
ITGA8 (104689346): integrin alpha-8 [K06584]
ITGA9 (104689248): LOW QUALITY PROTEIN: integrin alpha-9 [K06585]
ITGA11 (104683868): integrin alpha-11 isoform X1 [K06587]
ITGAV (104693720): integrin alpha-V [K06487]
ITGB1 (104686529): integrin beta-1 isoform X1 [K05719]
ITGB3 (104698490): integrin beta-3 isoform X1 [K06493]
ITGB4 (104694382): integrin beta-4 isoform X1 [K06525]
ITGB5 (104694025): integrin beta-5 [K06588]
ITGB6 (104693933): integrin beta-6 isoform X1 [K06589]
ITGB8 (104689120): LOW QUALITY PROTEIN: integrin beta-8 [K06591]
EMP2 (104684703): epithelial membrane protein 2 [K26256]
PDGFA (104685042): platelet-derived growth factor subunit A isoform X1 [K04359]
PDGFB (104696330): platelet-derived growth factor subunit B [K17386]
PDGFC (104697317): platelet-derived growth factor C [K05450]
PDGFD (104690110): platelet-derived growth factor D isoform X1 [K05450]
EGF (104697130): pro-epidermal growth factor isoform X1 [K04357]
IGF1 (104696228): insulin-like growth factor I [K05459]
VEGFA (104684484): vascular endothelial growth factor A isoform X1 [K05448]
PGF (104688590): placenta growth factor isoform X1 [K16859]
VEGFD (104686165): vascular endothelial growth factor D [K05449]
VEGFC (104690559): vascular endothelial growth factor C [K05449]
HGF (104686934): hepatocyte growth factor [K05460]
PDGFRA (104690630): platelet-derived growth factor receptor alpha [K04363; EC 2.7.10.1]
PDGFRB (104689579): platelet-derived growth factor receptor beta [K05089; EC 2.7.10.1]
IGF1R (104684080): insulin-like growth factor 1 receptor isoform X1 [K05087; EC 2.7.10.1]
KDR (104690864): vascular endothelial growth factor receptor 2 [K05098; EC 2.7.10.1]
EGFR (104689262): epidermal growth factor receptor isoform X1 [K04361; EC 2.7.10.1]
FLT1 (104689893): vascular endothelial growth factor receptor 1 isoform X1 [K05096; EC 2.7.10.1]
104691716: vascular endothelial growth factor receptor kdr-like isoform X1 [K05096; EC 2.7.10.1]
FLT4 (104689586): vascular endothelial growth factor receptor 3 isoform X3 [K05097; EC 2.7.10.1]
MET (104698290): hepatocyte growth factor receptor isoform X2 [K05099; EC 2.7.10.1]
ERBB2 (104697788): LOW QUALITY PROTEIN: receptor tyrosine-protein kinase erbB-2 [K05083; EC 2.7.10.1]
EMP1 (104696381): epithelial membrane protein 1 [K26255]
SRC (104687766): proto-oncogene tyrosine-protein kinase Src isoform X1 [K05704; EC 2.7.10.2]
ARHGAP5 (104684659): rho GTPase-activating protein 5 isoform X1 [K13709]
RHOA (104683253): transforming protein RhoA [K04513]
ROCK1 (104687309): rho-associated protein kinase 1 isoform X4 [K04514; EC 2.7.11.39]
ROCK2 (104685437): rho-associated protein kinase 2 isoform X1 [K17388; EC 2.7.11.39]
MYL2 (104688679): LOW QUALITY PROTEIN: myosin regulatory light chain 2, ventricular/cardiac muscle isoform [K10351]
MYL9 (104698028): myosin regulatory light polypeptide 9 [K12755]
MYL10 (104691114): myosin regulatory light chain 10 isoform X1 [K12756]
104687298: myosin regulatory light chain 2, smooth muscle minor isoform isoform X1 [K12757]
120409655: myosin regulatory light chain 2, smooth muscle minor isoform-like [K12757]
PPP1CA (104684134): serine/threonine-protein phosphatase PP1-alpha catalytic subunit [K06269; EC 3.1.3.16]
PPP1CC (104688680): serine/threonine-protein phosphatase PP1-gamma catalytic subunit [K06269; EC 3.1.3.16]
PPP1CB (104685699): serine/threonine-protein phosphatase PP1-beta catalytic subunit [K06269; EC 3.1.3.16]
PPP1R12A (104698411): protein phosphatase 1 regulatory subunit 12A isoform X1 [K06270]
PPP1R12B (104692457): LOW QUALITY PROTEIN: protein phosphatase 1 regulatory subunit 12B [K12329]
104698538: myosin light chain kinase, smooth muscle-like [K00907; EC 2.7.11.18]
MYLK3 (104687441): myosin light chain kinase 3 isoform X2 [K00907; EC 2.7.11.18]
MYLK2 (104687839): myosin light chain kinase 2, skeletal/cardiac muscle isoform X1 [K00907; EC 2.7.11.18]
MYLK (104694020): myosin light chain kinase, smooth muscle isoform X1 [K00907; EC 2.7.11.18]
MYLK4 (104698150): myosin light chain kinase family member 4 [K00907; EC 2.7.11.18]
PIP5K1B (104685216): phosphatidylinositol 4-phosphate 5-kinase type-1 beta isoform X1 [K00889; EC 2.7.1.68]
PIP5K1C (104696960): phosphatidylinositol 4-phosphate 5-kinase type-1 gamma isoform X1 [K00889; EC 2.7.1.68]
ACTB (104684799): actin, cytoplasmic 1 [K05692]
ACTG1 (120410965): LOW QUALITY PROTEIN: actin, cytoplasmic 2 [K05692]
RASGRF1 (104684051): ras-specific guanine nucleotide-releasing factor 1 isoform X1 [K04349]
CAPN2 (104685555): calpain-2 catalytic subunit isoform X1 [K03853; EC 3.4.22.53]
ACTN1 (104683694): alpha-actinin-1 isoform X1 [K05699]
ACTN4 (120412105): alpha-actinin-4 isoform X1 [K05699]
TLN1 (104686746): talin-1 isoform X1 [K06271]
TLN2 (104683798): LOW QUALITY PROTEIN: talin-2 [K06271]
FLNB (104683467): filamin-B isoform X2 [K27392]
PXN (104688534): paxillin isoform X1 [K05760]
ILK (104698082): integrin-linked protein kinase [K06272; EC 2.7.11.1]
ZYX (104687143): LOW QUALITY PROTEIN: zyxin [K06273]
VCL (104697492): vinculin isoform X1 [K05700]
PARVA (104692968): alpha-parvin isoform X3 [K06275]
PARVG (104696125): gamma-parvin [K06275]
PARVB (104696126): beta-parvin isoform X2 [K06275]
PDPK1 (104684909): 3-phosphoinositide-dependent protein kinase 1 isoform X2 [K06276; EC 2.7.11.1]
AKT3 (104684403): RAC-gamma serine/threonine-protein kinase isoform X2 [K04456; EC 2.7.11.1]
AKT1 (104687008): RAC-alpha serine/threonine-protein kinase [K04456; EC 2.7.11.1]
GSK3B (104687192): glycogen synthase kinase-3 beta isoform X1 [K03083; EC 2.7.11.26]
CTNNB1 (104688979): catenin beta-1 isoform X1 [K02105]
PRKCA (104696032): protein kinase C alpha type isoform X1 [K02677; EC 2.7.11.13]
PRKCB (104684988): protein kinase C beta type isoform X1 [K19662; EC 2.7.11.13]
PTK2 (104692616): focal adhesion kinase 1 isoform X1 [K05725; EC 2.7.10.2]
PIK3CA (104688020): phosphatidylinositol 4,5-bisphosphate 3-kinase catalytic subunit alpha isoform [K00922; EC 2.7.1.153]
PIK3CB (104693039): phosphatidylinositol 4,5-bisphosphate 3-kinase catalytic subunit beta isoform isoform X1 [K00922; EC 2.7.1.153]
PIK3CD (104693336): phosphatidylinositol 4,5-bisphosphate 3-kinase catalytic subunit delta isoform [K00922; EC 2.7.1.153]
PIK3R3 (104695234): phosphatidylinositol 3-kinase regulatory subunit gamma [K02649]
PIK3R1 (104686712): phosphatidylinositol 3-kinase regulatory subunit alpha isoform X1 [K02649]
PIK3R2 (104696977): phosphatidylinositol 3-kinase regulatory subunit beta [K02649]
PTEN (104695072): phosphatidylinositol 3,4,5-trisphosphate 3-phosphatase and dual-specificity protein phosphatase PTEN [K01110; EC 3.1.3.16, 3.1.3.48, 3.1.3.67]
VAV2 (104688489): LOW QUALITY PROTEIN: guanine nucleotide exchange factor VAV2 [K05730]
VAV3 (104695579): guanine nucleotide exchange factor VAV3 isoform X1 [K05730]
RAC1 (104684856): ras-related C3 botulinum toxin substrate 1 isoform X1 [K04392]
RAC2 (104696295): ras-related C3 botulinum toxin substrate 2 [K07860]
RAC3 (104698185): ras-related C3 botulinum toxin substrate 3 isoform X1 [K07861]
PAK1 (104690290): serine/threonine-protein kinase PAK 1 [K04409; EC 2.7.11.1]
PAK2 (104696713): serine/threonine-protein kinase PAK 2 [K04410; EC 2.7.11.1]
PAK3 (104694460): serine/threonine-protein kinase PAK 3 isoform X1 [K05733; EC 2.7.11.1]
104689265: serine/threonine-protein kinase PAK 3-like [K05733; EC 2.7.11.1]
104689817: serine/threonine-protein kinase PAK 3-like isoform X1 [K05733; EC 2.7.11.1]
104691726: serine/threonine-protein kinase PAK 3-like [K05733; EC 2.7.11.1]
PAK5 (104691523): serine/threonine-protein kinase PAK 5 isoform X7 [K05736; EC 2.7.11.1]
PAK6 (104692978): serine/threonine-protein kinase PAK 6 [K05735; EC 2.7.11.1]
CDC42 (104697540): cell division control protein 42 homolog isoform X1 [K04393]
BCAR1 (104687562): breast cancer anti-estrogen resistance protein 1 isoform X1 [K05726]
CRKL (104688581): crk-like protein [K04438]
CRK (104691074): adapter molecule crk isoform X1 [K04438]
DOCK1 (104694938): dedicator of cytokinesis protein 1 isoform X1 [K13708]
RAPGEF1 (104688313): rap guanine nucleotide exchange factor 1 isoform X1 [K06277]
RAP1A (104692321): ras-related protein Rap-1A [K04353]
RAP1B (104698372): ras-related protein Rap-1b [K07836]
MAPK9 (104689594): mitogen-activated protein kinase 9 isoform X1 [K04440; EC 2.7.11.24]
MAPK8 (104696634): mitogen-activated protein kinase 8 isoform X1 [K04440; EC 2.7.11.24]
MAPK10 (104697227): mitogen-activated protein kinase 10 isoform X4 [K04440; EC 2.7.11.24]
JUN (104695158): LOW QUALITY PROTEIN: transcription factor AP-1 [K04448]
BRAF (104696191): serine/threonine-protein kinase B-raf isoform X1 [K04365; EC 2.7.11.1]
CAV1 (104698449): caveolin-1 [K06278]
CAV2 (104698291): caveolin-2 [K12958]
CAV3 (104683396): caveolin-3 [K12959]
FYN (104691303): tyrosine-protein kinase Fyn isoform X1 [K05703; EC 2.7.10.2]
SHC2 (104697005): SHC-transforming protein 2 isoform X1 [K17447]
SHC3 (104689719): SHC-transforming protein 3 isoform X1 [K17448]
SHC4 (104683990): SHC-transforming protein 4 isoform X1 [K17449]
GRB2 (104694312): LOW QUALITY PROTEIN: growth factor receptor-bound protein 2 [K04364]
SOS2 (104695922): LOW QUALITY PROTEIN: son of sevenless homolog 2 [K03099]
SOS1 (104696641): son of sevenless homolog 1 isoform X2 [K03099]
HRAS (104691739): GTPase HRas [K02833]
RAF1 (104695743): RAF proto-oncogene serine/threonine-protein kinase isoform X1 [K04366; EC 2.7.11.1]
MAP2K1 (104683880): dual specificity mitogen-activated protein kinase kinase 1 [K04368; EC 2.7.12.2]
MAPK1 (104688782): mitogen-activated protein kinase 1 [K04371; EC 2.7.11.24]
CCND1 (104697629): G1/S-specific cyclin-D1 [K04503]
CCND2 (104696177): G1/S-specific cyclin-D2 isoform X1 [K10151]
CCND3 (104692524): G1/S-specific cyclin-D3 [K10152]
104690066: inhibitor of apoptosis protein [K16060]
XIAP (104694440): E3 ubiquitin-protein ligase XIAP isoform X1 [K04725; EC 2.3.2.27]
BCL2 (104698161): apoptosis regulator Bcl-2 [K02161]

[Compounds on the reference map, across all species]
1-Phosphatidyl-D-myo-inositol 4,5-bisphosphate; Phosphatidylinositol-3,4,5-trisphosphate

Name of this pathway: Focal adhesion - Corvus cornix (hooded crow)
KEGG pathway ccw04510
Class: Cellular Processes > Cellular community - eukaryotes

Cell-matrix adhesions play essential roles in important biological processes including cell motility, cell proliferation, cell differentiation, regulation of gene expression and cell survival. At the cell-extracellular matrix contact points, specialized structures are formed and termed focal adhesions, where bundles of actin filaments are anchored to transmembrane receptors of the integrin family through a multi-molecular complex of junctional plaque proteins. Some of the constituents of focal adhesions participate in the structural link between membrane receptors and the actin cytoskeleton, while others are signalling molecules, including different protein kinases and phosphatases, their substrates, and various adapter proteins. Integrin signaling is dependent upon the non-receptor tyrosine kinase activities of the FAK and src proteins as well as the adaptor protein functions of FAK, src and Shc to initiate downstream signaling events. These signalling events culminate in reorganization of the actin cytoskeleton; a prerequisite for changes in cell shape and motility, and gene expression. Similar morphological alterations and modulation of gene expression are initiated by the binding of growth factors to their respective receptors, emphasizing the considerable crosstalk between adhesion- and growth factor-mediated signalling.

[Related pathways]
MAPK signaling pathway; Cytokine-cytokine receptor interaction; Phosphatidylinositol signaling system; Cell cycle; Wnt signaling pathway; ECM-receptor interaction; Regulation of actin cytoskeleton
